Lipids in Myroides phaeus DSM 23313
Subsystem of EMBL GEMs Myroides phaeus DSM 23313, a genome-scale metabolic model of Myroides phaeus DSM 23313. It holds 7 reactions and 7 genes.
The model file names no subsystems; reactions are grouped by the subsystem or pathway that their identifiers have in BiGG, VMH, KEGG or MetaCyc, so a group may be only a fragment of its pathway.

1. Acetyl CoA C acyltransferase  decanoyl CoA (ACACT5r_1), EC 2.3.1.16
   Acetyl-CoA + Decanoyl CoA <-> 3-Oxododecanoyl-CoA + CoA  (cytosol)
   Genes: WP_090408348.1

2. Acetyl CoA C acyltransferase  dodecanoyl CoA (ACACT6r_1)
   Acetyl-CoA + Dodecanoyl CoA n C120CoA <-> 3-Oxotetradecanoyl-CoA + CoA  (cytosol)
   Genes: WP_090408348.1

3. Acyl CoA dehydrogenase  2 methylbutnoyl CoA (ACOAD20), EC 1.3.99.2
   O2 + 2 2-Methylbutanoyl-CoA -> 2 H2O + 2 Trans-2-Methylbut-2-enoyl-CoA  (cytosol)
   Genes: WP_090405176.1 or WP_090408351.1

4. Acyl CoA dehydrogenase  decanoyl CoA (ACOAD4_1), EC 1.1.1, 1.3.99.3
   NAD+ + Decanoyl CoA <-> Trans-Dec-2-enoyl-CoA + H+ + NADH  (cytosol)
   Genes: WP_090405176.1 or WP_090407668.1

5. Acyl CoA dehydrogenase  dodecanoyl CoA (ACOAD5_1)
   NAD+ + Dodecanoyl CoA n C120CoA <-> H+ + NADH + Trans Dodec 2 enoyl CoA  (cytosol)
   Genes: WP_090405176.1 or WP_090407668.1

6. 3 hydroxyacyl CoA dehydrogenase (HACOADr)
   NAD+ + 3-Hydroxy-2-methylpropanoate -> H+ + NADH + S Methylmalonate semialdehyde  (cytosol)
   Genes: WP_090408345.1

7. B-ketoacyl synthetase (n-C14:0) (KAS2), EC 2.3.1.41
   Acetyl-CoA + 17 H+ + 6 Malonyl-CoA + 12 NADPH -> 6 CO2 + 7 CoA + 5 H2O + 12 NADP+ + Tetradecanoate (n-C14:0)  (cytosol)
   Genes: WP_090405393.1 and WP_090409919.1

Genes: WP_090408348.1, WP_090405176.1, WP_090408351.1, WP_090407668.1, WP_090408345.1, WP_090405393.1, WP_090409919.1